One subsystem of EMBL GEMs Geodermatophilus soli DSM 45843, a genome-scale metabolic model of Geodermatophilus soli DSM 45843: 4 reactions and 6 genes.
The model file names no subsystems; reactions are grouped by the subsystem or pathway that their identifiers have in BiGG, VMH, KEGG or MetaCyc, so a group may be only a fragment of its pathway.

- 2-Oxoglutarate + Coenzyme A + H+ + Oxidized ferredoxin → CO2 + Succinyl-CoA + Reduced ferredoxin in the cytosol. 2-oxoglutarate synthase (rev) (EC 1.2.7.3), no gene assigned.
- ATP + Bicarbonate + Pyruvate → ADP + H+ + Oxaloacetate + Phosphate in the cytosol. Pyruvate carboxylase (EC 6.4.1.1), encoded by WP_091240174.1 or WP_091241045.1 or WP_091242349.1 or WP_091249575.1.
- Nicotinamide adenine dinucleotide + Dihydrolipoamide → H+ + Nicotinamide adenine dinucleotide - reduced + Lipoamide in the cytosol. Pyruvate dehydrogenase (dihydrolipoamide dehydrogenase) reversible (EC 1.8.1.4), encoded by WP_091243438.1 and WP_091244467.1.
- 2-Oxoglutarate + H+ + Lipoamide ⇌ CO2 + S Succinyldihydrolipoamide in the cytosol. Oxoglutarate dehydrogenase (lipoamide) (EC 1.2.4.2), no gene assigned.

Genes: WP_091240174.1, WP_091241045.1, WP_091242349.1, WP_091249575.1, WP_091243438.1, WP_091244467.1

Subsystem: TCA cycle